Organism: Coffea canephora
Source: MapMan bin assignment (PLAZA 5.0)

Medium-chain acyl-ACP synthetase (1):
Cc03_g09380

MapMan bin: Lipid metabolism > fatty acid biosynthesis > plastidial fatty acid synthase (ptFAS) system > elongation of exogenous fatty acid chains
Identifier: 5.1.4.6
Parent bin: Lipid metabolism > fatty acid biosynthesis > plastidial fatty acid synthase (ptFAS) system
Child terms with annotated genes: Lipid metabolism > fatty acid biosynthesis > plastidial fatty acid synthase (ptFAS) system > elongation of exogenous fatty acid chains > medium-chain acyl-ACP synthetase (1)
